pyrimidine ribonucleotides interconversion

Organism: Corchorus capsularis
Source: CcapsularisCyc enzyme list, placed on PMN pathways by enzyme name (computationally predicted pathway/genome database)

Identifier: PWY-5687
Synonyms: pyrimidine biosynthesis
Pathway class: Pyrimidine Nucleotide Biosynthesis
Linked pathways: UMP -> UMP biosynthesis I

Summary (from the reference record of this pathway):
General Background Pyrimidine and purine nucleotides represent fundamental compounds central to both primary metabolism and many aspects of secondary plant metabolism. Involved in many cellular processes, pyrimidines are considered of vital importance for growth, development and reproduction [PMID 16669783, 9576794]. The de novo biosynthesis of pyrimidine ribonucleotides gives rise to uridine-5'-phosphate (UMP) from which all other pyrimidines within the cell are derived. Further phosphotransfer and nucleotide modification reactions (illustrated in this pathway) convert the monophosphate to diphosphate and triphosphate nucleotides. UDP is of special importance as it serves as a glycosyl carrier in a plethora of reactions involved in many primary and secondary metabolism pathways. About This Pathway The pyrimidine nucleotide metabolism enclosing phosphotransfer and nucleotide modification routes appears to connect to a network of interacting metabolic pathways involved in growth and development which is not well understood [PMID 15561724]. The first enzyme of the pathway, uridylate kinase, catalyzes the phosphorylation of UMP to form UDP. The enzyme from plants catalyzes both the formation of UDP and CDP from their corresponding monophosphates, and was thus named UMP/CMP kinase [PMID 15604701]. The conserved glycine-rich sequence GGPG(S/A)GK, a hallmark for all eukaryotic monophosphokinases [PMID 17143579], has been found of significant importance for ATP binding and enzyme catalysis [PMID 1303803]. The next enzyme in the pathway, nucleoside diphosphate kinase (NDK), catalyzes a reaction in which the terminal phosphate of a nucleoside-triphosphate is transferred to a nucleoside-diphosphate - in this case, the transfer of a phosphate from ATP to UDP, forming UTP. The enzyme has a broad substrate specificity, and is involved in the biosynthesis of several nucleoside-triphosphates, including formation of CTP from CDP. In Arabidopsis thaliana the enzyme is encoded by a small gene family and has been demonstrated to mediate polar auxin transport in plants [PMID 15927941] and interact with other proteins conferring stress tolerance [PMID 12506203]. Interconversion between thymidine and cytidine nucleosides is made possible by the glutamine (or ammonia)-dependnet enzyme CTP synthetase.

Steps:
1. 2 H2O + UTP => 2 H+ + 2 phosphate + UMP (EC 3.6.1.5; RXN-12199)
   no enzyme is linked to this step in the database
   follows step 5
2. UDP + H2O => phosphate + UMP + H+ (EC 3.6.1.6; RXN-12197)
   no enzyme is linked to this step in the database
   follows step 3
3. ATP + UMP => ADP + UDP (EC 2.7.4.22, 2.7.4.14; RXN-12002)
   enzyme: UMP kinase, encoded by CCACVL1_04790, CCACVL1_09972, CCACVL1_23017, CCACVL1_29141, CCACVL1_26008, CCACVL1_12103, CCACVL1_21455
   follows step 1
4. H2O + UTP => H+ + phosphate + UDP (EC 3.6.1.15; RXN-12196)
   no enzyme is linked to this step in the database
   follows step 5
5. ATP + UDP => ADP + UTP (EC 2.7.4.6; UDPKIN-RXN)
   no enzyme is linked to this step in the database
   follows step 3
6. ATP + UTP + L-glutamine + H2O => 2 H+ + ADP + phosphate + CTP + L-glutamate (EC 6.3.4.2; CTPSYN-RXN)
   enzyme: CTP synthetase, encoded by CCACVL1_10620, CCACVL1_22160, CCACVL1_19758, CCACVL1_10621, CCACVL1_23593
7. H2O + CTP => H+ + phosphate + CDP (EC 3.6.1.15; RXN-12195)
   no enzyme is linked to this step in the database
8. ADP + CTP => ATP + CDP (EC 2.7.4.6; CDPKIN-RXN)
   no enzyme is linked to this step in the database
   follows step 6
9. CDP + H2O => phosphate + CMP + H+ (EC 3.6.1.6; RXN-12198)
   no enzyme is linked to this step in the database
   follows step 7, 11
10. 2 H2O + CTP => 2 H+ + 2 phosphate + CMP (EC 3.6.1.5; RXN-12200)
   no enzyme is linked to this step in the database
   follows step 6
11. ATP + CMP <=> ADP + CDP (EC 2.7.4.14, 2.7.4.25; RXN-11832)
   enzyme: CMP kinase, encoded by CCACVL1_09972, CCACVL1_23017, CCACVL1_29141, CCACVL1_21455
   follows step 9

Genes (12): CCACVL1_04790, CCACVL1_09972, CCACVL1_23017, CCACVL1_29141, CCACVL1_26008, CCACVL1_12103, CCACVL1_21455, CCACVL1_10620, CCACVL1_22160, CCACVL1_19758, CCACVL1_10621, CCACVL1_23593
